Organism: Achromobacter arsenitoxydans SY8. Proteins placed by automatic annotation (unreviewed entries).

Sub-pathway: protein N(6)-(lipoyl)lysine from octanoyl-[acyl-carrier-protein]
Step 1 of 2: lipoyl(octanoyl) transferase (EC 2.3.1.181). Genes: lipB (KYC_08020, H0F4B2)
  octanoyl-[ACP] + L-lysyl-[protein] = N(6)-octanoyl-L-lysyl-[protein] + holo-[ACP] + H(+) [RHEA:17665]
Step 2 of 2: lipoyl synthase (EC 2.8.1.8). Genes: lipA (KYC_08035, H0F4B5)
  [[Fe-S] cluster scaffold protein carrying a second [4Fe-4S](2+) cluster] + N(6)-octanoyl-L-lysyl-[protein] + 2 oxidized [2Fe-2S]-[ferredoxin] + 2 S-adenosyl-L-methionine + 4 H(+) = [[Fe-S] cluster scaffold protein] + N(6)-[(R)-dihydrolipoyl]-L-lysyl-[protein] + 4 Fe(3+) + 2 hydrogen sulfide + 2 5'-deoxyadenosine + 2 L-methionine + 2 reduced [2Fe-2S]-[ferredoxin] [RHEA:16585]

Pathway: protein lipoylation via endogenous pathway (protein modification) in Achromobacter arsenitoxydans SY8.
